Glycerophospholipid metabolism in Lactobacillus hokkaidonensis JCM 18461 LOOC260
Subsystem of EMBL GEMs Lactobacillus hokkaidonensis JCM 18461 LOOC260, a genome-scale metabolic model of Lactobacillus hokkaidonensis JCM 18461 LOOC260. It holds 86 reactions and 6 genes.
The model file names no subsystems; reactions are grouped by the subsystem or pathway that their identifiers have in BiGG, VMH, KEGG or MetaCyc, so a group may be only a fragment of its pathway.

reaction | equation | compartment | EC | gene rule | PMID
ACPPAT120: Acyl-(acyl carrier protein):phosphate acyltransferase (C12:0) | Dodecanoyl-ACP (n-C12:0ACP) + H+ + Phosphate → Acyl carrier protein + Dodecanoly-phosphate (n-C12:0) | cytosol | - | WP_041093480.1 | -
APG3PAT120: Acyl-phosphate:glycerol-3-phosphate acyltransferase (C12:0) | Dodecanoly-phosphate (n-C12:0) + Glycerol 3-phosphate → 1-dodecanoyl-sn-glycerol 3-phosphate + H+ + Phosphate | cytosol | - | WP_041093555.1 | -
AGPAT120: 1-tetradecanoyl-sn-glycerol 3-phosphate O-acyltransferase (n-C12:0) | 1-dodecanoyl-sn-glycerol 3-phosphate + Dodecanoyl-ACP (n-C12:0ACP) → Acyl carrier protein + 1,2-didodecanoyl-sn-glycerol 3-phosphate | cytosol | 2.3.1.51 | - | -
DASYN120: CDP-diacylglycerol synthetase (n-C12:0) | CTP + H+ + 1,2-didodecanoyl-sn-glycerol 3-phosphate → CDP-1,2-didodecanoylglycerol + Diphosphate | cytosol | 2.7.7.41 | WP_041094074.1 | -
PSSA120: Phosphatidylserine syntase (n-C12:0) | CDP-1,2-didodecanoylglycerol + L-Serine → CMP + H+ + Phosphatidylserine (didodecanoyl, n-C12:0) | cytosol | 2.7.8.8 | - | -
PSD120: Phosphatidylserine decarboxylase (n-C12:0) | H+ + Phosphatidylserine (didodecanoyl, n-C12:0) → CO2 + Phosphatidylethanolamine (didodecanoyl, n-C12:0) | cytosol | 4.1.1.65 | - | -
PAPA120: Phosphatidate phosphatase (n-C12:0) | H2O + 1,2-didodecanoyl-sn-glycerol 3-phosphate → 1,2-Diacyl-sn-glycerol (didodecanoyl, n-C12:0) + Phosphate | cytosol | - | - | -
DAGK120: Diacylglycerol kinase (n-C12:0) | 1,2-Diacyl-sn-glycerol (didodecanoyl, n-C12:0) + ATP → ADP + H+ + 1,2-didodecanoyl-sn-glycerol 3-phosphate | cytosol | - | WP_041092942.1 | -
ACPPAT140: Acyl-(acyl carrier protein):phosphate acyltransferase (C14:0) | H+ + Myristoyl-ACP (n-C14:0ACP) + Phosphate → Acyl carrier protein + Tetradecanoyl-phosphate (n-C14:0) | cytosol | - | WP_041093480.1 | -
APG3PAT140: Acyl-phosphate:glycerol-3-phosphate acyltransferase (C14:0) | Glycerol 3-phosphate + Tetradecanoyl-phosphate (n-C14:0) → 1-tetradecanoyl-sn-glycerol 3-phosphate + H+ + Phosphate | cytosol | - | WP_041093555.1 | -
AGPAT140: 1-tetradecanoyl-sn-glycerol 3-phosphate O-acyltransferase (n-C14:0) | 1-tetradecanoyl-sn-glycerol 3-phosphate + Myristoyl-ACP (n-C14:0ACP) → Acyl carrier protein + 1,2-ditetradecanoyl-sn-glycerol 3-phosphate | cytosol | 2.3.1.51 | - | -
DASYN140: CDP-diacylglycerol synthetase (n-C14:0) | CTP + H+ + 1,2-ditetradecanoyl-sn-glycerol 3-phosphate → CDP-1,2-ditetradecanoylglycerol + Diphosphate | cytosol | 2.7.7.41 | WP_041094074.1 | -
PSSA140: Phosphatidylserine syntase (n-C14:0) | CDP-1,2-ditetradecanoylglycerol + L-Serine → CMP + H+ + Phosphatidylserine (ditetradecanoyl, n-C14:0) | cytosol | - | - | -
PSD140: Phosphatidylserine decarboxylase (n-C14:0) | H+ + Phosphatidylserine (ditetradecanoyl, n-C14:0) → CO2 + Phosphatidylethanolamine (ditetradecanoyl, n-C14:0) | cytosol | - | - | -
PAPA140: Phosphatidate phosphatase (n-C14:0) | H2O + 1,2-ditetradecanoyl-sn-glycerol 3-phosphate → 1,2-Diacyl-sn-glycerol (ditetradecanoyl, n-C14:0) + Phosphate | cytosol | - | - | -
DAGK140: Diacylglycerol kinase (n-C14:0) | 1,2-Diacyl-sn-glycerol (ditetradecanoyl, n-C14:0) + ATP → ADP + H+ + 1,2-ditetradecanoyl-sn-glycerol 3-phosphate | cytosol | - | WP_041092942.1 | -
ACPPAT141: Acyl-(acyl carrier protein):phosphate acyltransferase (C14:1) | H+ + Phosphate + Cis-tetradec-7-enoyl-[acyl-carrier protein] (n-C14:1) → Acyl carrier protein + Tetradecanoyl-phosphate (n-C14:1) | cytosol | - | WP_041093480.1 | -
APH141: Acylphosphatase (C14:1) | H2O + Tetradecanoyl-phosphate (n-C14:1) → 2 H+ + Phosphate + Tetradecenoate (n-C14:1) | cytosol | - | - | -
2AGPEAT141: 2-acyl-glycerophospho-ethanolamine acyltransferase (n-C14:1) | 2-Acyl-sn-glycero-3-phosphoethanolamine (n-C14:1) + ATP + Tetradecenoate (n-C14:1) → AMP + Phosphatidylethanolamine (ditetradec-7-enoyl, n-C14:1) + Diphosphate | cytosol | - | - | -
ACPPAT160: Acyl-(acyl carrier protein):phosphate acyltransferase (C16:0) | H+ + Palmitoyl-ACP (n-C16:0ACP) + Phosphate → Acyl carrier protein + Hexadecanoyl-phosphate (n-C16:0) | cytosol | - | WP_041093480.1 | -
APG3PAT160: Acyl-phosphate:glycerol-3-phosphate acyltransferase (C16:0) | Glycerol 3-phosphate + Hexadecanoyl-phosphate (n-C16:0) → 1-hexadecanoyl-sn-glycerol 3-phosphate + H+ + Phosphate | cytosol | - | WP_041093555.1 | -
AGPAT160: 1-hexadecanoyl-sn-glycerol 3-phosphate O-acyltransferase (n-C16:0) | 1-hexadecanoyl-sn-glycerol 3-phosphate + Palmitoyl-ACP (n-C16:0ACP) → Acyl carrier protein + 1,2-dihexadecanoyl-sn-glycerol 3-phosphate | cytosol | 2.3.1.51 | - | -
DASYN160: CDP-diacylglycerol synthetase (n-C16:0) | CTP + H+ + 1,2-dihexadecanoyl-sn-glycerol 3-phosphate → CDP-1,2-dihexadecanoylglycerol + Diphosphate | cytosol | 2.7.7.41 | WP_041094074.1 | -
CDPPT160 | CDP-1,2-dihexadecanoylglycerol + Myo-Inositol → CMP + H+ + Phosphatidyl 1D myo inositol | cytosol | - | - | -
PSSA160: Phosphatidylserine syntase (n-C16:0) | CDP-1,2-dihexadecanoylglycerol + L-Serine → CMP + H+ + Phosphatidylserine (dihexadecanoyl, n-C16:0) | cytosol | 2.7.8.8 | - | -
PSD160: Phosphatidylserine decarboxylase (n-C16:0) | H+ + Phosphatidylserine (dihexadecanoyl, n-C16:0) → CO2 + Phosphatidylethanolamine (dihexadecanoyl, n-C16:0) | cytosol | 4.1.1.65 | - | -
ACPPAT161: Acyl-(acyl carrier protein):phosphate acyltransferase (C16:1) | H+ + Cis-hexadec-9-enoyl-[acyl-carrier protein] (n-C16:1) + Phosphate → Acyl carrier protein + Hexadecanoyl-phosphate (n-C16:1) | cytosol | - | WP_041093480.1 | -
APG3PAT161: Acyl-phosphate:glycerol-3-phosphate acyltransferase (C16:1) | Glycerol 3-phosphate + Hexadecanoyl-phosphate (n-C16:1) → 1-hexadec-9-enoyl-sn-glycerol 3-phosphate + H+ + Phosphate | cytosol | - | WP_041093555.1 | -
AGPAT161: 1-hexadec-7-enoyl-sn-glycerol 3-phosphate O-acyltransferase (n-C16:1) | 1-hexadec-9-enoyl-sn-glycerol 3-phosphate + Cis-hexadec-9-enoyl-[acyl-carrier protein] (n-C16:1) → Acyl carrier protein + 1,2-dihexadec-9-enoyl-sn-glycerol 3-phosphate | cytosol | 2.3.1.51 | - | -
DASYN161: CDP-diacylglycerol synthetase (n-C16:1) | CTP + H+ + 1,2-dihexadec-9-enoyl-sn-glycerol 3-phosphate → CDP-1,2-dihexadec-9-enoylglycerol + Diphosphate | cytosol | 2.7.7.41 | WP_041094074.1 | -
CDAPPA161: CDP-Diacylglycerol pyrophostatase (n-C16:1) | CDP-1,2-dihexadec-9-enoylglycerol + H2O → CMP + 2 H+ + 1,2-dihexadec-9-enoyl-sn-glycerol 3-phosphate | cytosol | 3.6.1.26 | - | -
PAPA161: Phosphatidate phosphatase (n-C16:1) | H2O + 1,2-dihexadec-9-enoyl-sn-glycerol 3-phosphate → 1,2-Diacyl-sn-glycerol (dihexadec-9-enoyl, n-C16:1) + Phosphate | cytosol | - | - | -
DAGK161: Diacylglycerol kinase (n-C16:1) | 1,2-Diacyl-sn-glycerol (dihexadec-9-enoyl, n-C16:1) + ATP → ADP + H+ + 1,2-dihexadec-9-enoyl-sn-glycerol 3-phosphate | cytosol | - | WP_041092942.1 | -
ACPPAT180: Acyl-(acyl carrier protein):phosphate acyltransferase (C18:0) | H+ + Octadecanoyl-ACP (n-C18:0ACP) + Phosphate → Acyl carrier protein + Octadecanoyl-phosphate (n-C18:0) | cytosol | - | WP_041093480.1 | -
APG3PAT180: Acyl-phosphate:glycerol-3-phosphate acyltransferase (C18:0) | Glycerol 3-phosphate + Octadecanoyl-phosphate (n-C18:0) → 1-octadecanoyl-sn-glycerol 3-phosphate + H+ + Phosphate | cytosol | - | WP_041093555.1 | -
AGPAT180: 1-octadecanoyl-sn-glycerol 3-phosphate O-acyltransferase (n-C18:0) | 1-octadecanoyl-sn-glycerol 3-phosphate + Octadecanoyl-ACP (n-C18:0ACP) → Acyl carrier protein + 1,2-dioctadecanoyl-sn-glycerol 3-phosphate | cytosol | 2.3.1.51 | - | -
DASYN180: CDP-diacylglycerol synthetase (n-C18:0) | CTP + H+ + 1,2-dioctadecanoyl-sn-glycerol 3-phosphate → CDP-1,2-dioctadecanoylglycerol + Diphosphate | cytosol | 2.7.7.41 | WP_041094074.1 | -
PSSA180: Phosphatidylserine syntase (n-C18:0) | CDP-1,2-dioctadecanoylglycerol + L-Serine → CMP + H+ + Phosphatidylserine (dioctadecanoyl, n-C18:0) | cytosol | 2.7.8.8 | - | -
PSD180: Phosphatidylserine decarboxylase (n-C18:0) | H+ + Phosphatidylserine (dioctadecanoyl, n-C18:0) → CO2 + Phosphatidylethanolamine (dioctadecanoyl, n-C18:0) | cytosol | 4.1.1.65 | - | -
PAPA180: Phosphatidate phosphatase (n-C18:0) | H2O + 1,2-dioctadecanoyl-sn-glycerol 3-phosphate → 1,2-Diacyl-sn-glycerol (dioctadecanoyl, n-C18:0) + Phosphate | cytosol | - | - | -
DAGK180: Diacylglycerol kinase (n-C18:0) | 1,2-Diacyl-sn-glycerol (dioctadecanoyl, n-C18:0) + ATP → ADP + H+ + 1,2-dioctadecanoyl-sn-glycerol 3-phosphate | cytosol | - | WP_041092942.1 | -
ACPPAT181: Acyl-(acyl carrier protein):phosphate acyltransferase (C18:1) | H+ + Cis-octadec-11-enoyl-[acyl-carrier protein] (n-C18:1) + Phosphate → Acyl carrier protein + Octadecanoyl-phosphate (n-C18:1) | cytosol | - | WP_041093480.1 | -
APG3PAT181: Acyl-phosphate:glycerol-3-phosphate acyltransferase (C18:1) | Glycerol 3-phosphate + Octadecanoyl-phosphate (n-C18:1) → 1-octadec-11-enoyl-sn-glycerol 3-phosphate + H+ + Phosphate | cytosol | - | WP_041093555.1 | -
AGPAT181: 1-octadec-7-enoyl-sn-glycerol 3-phosphate O-acyltransferase (n-C18:1) | 1-octadec-11-enoyl-sn-glycerol 3-phosphate + Cis-octadec-11-enoyl-[acyl-carrier protein] (n-C18:1) → Acyl carrier protein + 1,2-dioctadec-11-enoyl-sn-glycerol 3-phosphate | cytosol | 2.3.1.51 | - | -
DASYN181: CDP-diacylglycerol synthetase (n-C18:1) | CTP + H+ + 1,2-dioctadec-11-enoyl-sn-glycerol 3-phosphate → CDP-1,2-dioctadec-11-enoylglycerol + Diphosphate | cytosol | 2.7.7.41 | WP_041094074.1 | -
PGSA181: Phosphatidylglycerol synthase (n-C18:1) | CDP-1,2-dioctadec-11-enoylglycerol + Glycerol 3-phosphate → CMP + H+ + Phosphatidylglycerophosphate (dioctadec-11-enoyl, n-C18:1) | cytosol | 2.7.8.5 | - | -
PAPA181: Phosphatidate phosphatase (n-C18:1) | H2O + 1,2-dioctadec-11-enoyl-sn-glycerol 3-phosphate → 1,2-Diacyl-sn-glycerol (dioctadec-11-enoyl, n-C18:1) + Phosphate | cytosol | - | - | -
DAGK181: Diacylglycerol kinase (n-C18:1) | 1,2-Diacyl-sn-glycerol (dioctadec-11-enoyl, n-C18:1) + ATP → ADP + H+ + 1,2-dioctadec-11-enoyl-sn-glycerol 3-phosphate | cytosol | - | WP_041092942.1 | -
DAGK160: Diacylglycerol kinase (n-C16:0) | 1,2-Diacyl-sn-glycerol (dihexadecanoyl, n-C16:0) + ATP → ADP + H+ + 1,2-dihexadecanoyl-sn-glycerol 3-phosphate | cytosol | 2.7.1.107 | WP_041092942.1 | -
LPLIPAL2A120: Lysophospholipase L2 (2-acylglycerophosphotidate, n-C12:0) | 2-dodecanoyl-sn-glycerol 3-phosphate + H2O → Dodecanoate (n-C12:0) + Glycerol 3-phosphate + 2 H+ | cytosol | 3.1.1.5 | - | -
G3PAT120: Glycerol-3-phosphate acyltransferase (C12:0) | Dodecanoyl-ACP (n-C12:0ACP) + Glycerol 3-phosphate → 1-dodecanoyl-sn-glycerol 3-phosphate + Acyl carrier protein | cytosol | 2.3.1.15 | WP_041093480.1 | -
G3PAT140: Glycerol-3-phosphate acyltransferase (C14:0) | Glycerol 3-phosphate + Myristoyl-ACP (n-C14:0ACP) → 1-tetradecanoyl-sn-glycerol 3-phosphate + Acyl carrier protein | cytosol | 2.3.1.15 | WP_041093480.1 | -
G3PAT160: Glycerol-3-phosphate acyltransferase (C16:0) | Glycerol 3-phosphate + Palmitoyl-ACP (n-C16:0ACP) → 1-hexadecanoyl-sn-glycerol 3-phosphate + Acyl carrier protein | cytosol | 2.3.1.15 | WP_041093480.1 | -
G3PAT161: Glycerol-3-phosphate acyltransferase (C16:1) | Glycerol 3-phosphate + Cis-hexadec-9-enoyl-[acyl-carrier protein] (n-C16:1) → 1-hexadec-9-enoyl-sn-glycerol 3-phosphate + Acyl carrier protein | cytosol | 2.3.1.15 | WP_041093480.1 | -
G3PAT180: Glycerol-3-phosphate acyltransferase (C18:0) | Glycerol 3-phosphate + Octadecanoyl-ACP (n-C18:0ACP) → 1-octadecanoyl-sn-glycerol 3-phosphate + Acyl carrier protein | cytosol | 2.3.1.15 | WP_041093480.1 | -
G3PAT181: Glycerol-3-phosphate acyltransferase (C18:1) | Glycerol 3-phosphate + Cis-octadec-11-enoyl-[acyl-carrier protein] (n-C18:1) → 1-octadec-11-enoyl-sn-glycerol 3-phosphate + Acyl carrier protein | cytosol | 2.3.1.15 | WP_041093480.1 | -
G3PD1: Glycerol-3-phosphate dehydrogenase (NAD) | Glycerol 3-phosphate + NAD+ ⇌ Dihydroxyacetone phosphate + H+ + NADH | cytosol | 1.1.1.94 | WP_041094269.1 | -
LPLIPAL2A140: Lysophospholipase L2 (2-acylglycerophosphotidate, n-C14:0) | 2-tetradecanoyl-sn-glycerol 3-phosphate + H2O → Glycerol 3-phosphate + 2 H+ + Tetradecanoate (n-C14:0) | cytosol | 3.1.1.5 | - | -
LPLIPAL2A160: Lysophospholipase L2 (2-acylglycerophosphotidate, n-C16:0) | 2-hexadecanoyl-sn-glycerol 3-phosphate + H2O → Glycerol 3-phosphate + 2 H+ + Hexadecanoate (n-C16:0) | cytosol | 3.1.1.5 | - | -
LPLIPAL2A161: Lysophospholipase L2 (2-acylglycerophosphotidate, n-C16:1) | 2-hexadec-9-enoyl-sn-glycerol 3-phosphate + H2O → Glycerol 3-phosphate + 2 H+ + Hexadecenoate (n-C16:1) | cytosol | - | - | -
2AGPEAT161: 2-acyl-glycerophospho-ethanolamine acyltransferase (n-C16:1) | 2-Acyl-sn-glycero-3-phosphoethanolamine (n-C16:1) + ATP + Hexadecenoate (n-C16:1) → AMP + Phosphatidylethanolamine (dihexadec-9enoyl, n-C16:1) + Diphosphate | cytosol | - | - | -
LPLIPAL2A180: Lysophospholipase L2 (2-acylglycerophosphotidate, n-C18:0) | 2-octadecanoyl-sn-glycerol 3-phosphate + H2O → Glycerol 3-phosphate + 2 H+ + Octadecanoate (n-C18:0) | cytosol | 3.1.1.5 | - | -
LPLIPAL2A181: Lysophospholipase L2 (2-acylglycerophosphotidate, n-C18:1) | 2-octadec-11-enoyl-sn-glycerol 3-phosphate + H2O → Glycerol 3-phosphate + 2 H+ + Octadecenoate (n-C18:1) | cytosol | - | - | -
LPLIPAL2E140: Lysophospholipase L2 (2-acylglycerophosphoethanolamine, n-C14:0) | 2-Acyl-sn-glycero-3-phosphoethanolamine (n-C14:0) + H2O → Sn-Glycero-3-phosphoethanolamine + H+ + Tetradecanoate (n-C14:0) | cytosol | - | - | -
GPDDA2: Glycerophosphodiester phosphodiesterase (Glycerophosphoethanolamine) | Sn-Glycero-3-phosphoethanolamine + H2O → Ethanolamine + Glycerol 3-phosphate + H+ | cytosol | 3.1.4.46 | WP_082232352.1 | -
LPLIPAL2E180: Lysophospholipase L2 (2-acylglycerophosphoethanolamine, n-C18:0) | 2-Acyl-sn-glycero-3-phosphoethanolamine (n-C18:0) + H2O → Sn-Glycero-3-phosphoethanolamine + H+ + Octadecanoate (n-C18:0) | cytosol | 3.1.1.5 | - | -
LPLIPAL2G181: Lysophospholipase L2 (2-acylglycerophosphoglycerol, n-C18:1) | 2-Acyl-sn-glycero-3-phosphoglycerol (n-C18:1) + H2O → Glycerophosphoglycerol + H+ + Octadecenoate (n-C18:1) | cytosol | - | - | -
GPDDA4: Glycerophosphodiester phosphodiesterase (Glycerophosphoglycerol) | Glycerophosphoglycerol + H2O → Glycerol + Glycerol 3-phosphate + H+ | cytosol | 3.1.4.46 | WP_082232352.1 | -
PGPP181pp: Phosphatidylglycerol phosphate phosphatase (periplasm, n-C18:1) | H2O + Phosphatidylglycerophosphate (dioctadec-11-enoyl, n-C18:1) → Phosphatidylglycerol (dioctadec-11-enoyl, n-C18:1) + Phosphate | periplasm | 3.1.3.27 | - | -
PLIPA1G181pp: Phospholipase A1 (phosphatidylglycerol, n-C18:1) (periplasm) | H2O + Phosphatidylglycerol (dioctadec-11-enoyl, n-C18:1) → 2-Acyl-sn-glycero-3-phosphoglycerol (n-C18:1) + H+ + Octadecenoate (n-C18:1) | periplasm | - | - | -
PLIPA1A120pp: Phospholipase A1 (phosphatidate, n-C12:0) (periplasm) | H2O + 1,2-didodecanoyl-sn-glycerol 3-phosphate → 2-dodecanoyl-sn-glycerol 3-phosphate + Dodecanoate (n-C12:0) | periplasm | 3.1.1.32 | - | -
PLIPA1A140pp: Phospholipase A1 (phosphatidate, n-C14:0) (periplasm) | H2O + 1,2-ditetradecanoyl-sn-glycerol 3-phosphate → 2-tetradecanoyl-sn-glycerol 3-phosphate + Tetradecanoate (n-C14:0) | periplasm | 3.1.1.32 | - | -
PLIPA1A160pp: Phospholipase A1 (phosphatidate, n-C16:0) (periplasm) | H2O + 1,2-dihexadecanoyl-sn-glycerol 3-phosphate → 2-hexadecanoyl-sn-glycerol 3-phosphate + Hexadecanoate (n-C16:0) | periplasm | 3.1.1.32 | - | -
PLIPA1A161pp: Phospholipase A1 (phosphatidate, n-C16:1) (periplasm) | H2O + 1,2-dihexadec-9-enoyl-sn-glycerol 3-phosphate → 2-hexadec-9-enoyl-sn-glycerol 3-phosphate + Hexadecenoate (n-C16:1) | periplasm | - | - | -
PLIPA1A180pp: Phospholipase A1 (phosphatidate, n-C18:0) (periplasm) | H2O + 1,2-dioctadecanoyl-sn-glycerol 3-phosphate → 2-octadecanoyl-sn-glycerol 3-phosphate + Octadecanoate (n-C18:0) | periplasm | 3.1.1.32 | - | -
PLIPA1A181pp: Phospholipase A1 (phosphatidate, n-C18:1) (periplasm) | H2O + 1,2-dioctadec-11-enoyl-sn-glycerol 3-phosphate → 2-octadec-11-enoyl-sn-glycerol 3-phosphate + Octadecenoate (n-C18:1) | periplasm | - | - | -
PLIPA1E140pp: Phospholipase A1 (phosphatidylethanolamine, n-C14:0) (periplasm) | H2O + Phosphatidylethanolamine (ditetradecanoyl, n-C14:0) → 2-Acyl-sn-glycero-3-phosphoethanolamine (n-C14:0) + H+ + Tetradecanoate (n-C14:0) | periplasm | - | - | -
PLIPA1E141pp: Phospholipase A1 (phosphatidylethanolamine, n-C14:1) (periplasm) | H2O + Phosphatidylethanolamine (ditetradec-7-enoyl, n-C14:1) → 2-Acyl-sn-glycero-3-phosphoethanolamine (n-C14:1) + H+ + Tetradecenoate (n-C14:1) | periplasm | - | - | -
PLIPA1E161pp: Phospholipase A1 (phosphatidylethanolamine, n-C16:1) (periplasm) | H2O + Phosphatidylethanolamine (dihexadec-9enoyl, n-C16:1) → 2-Acyl-sn-glycero-3-phosphoethanolamine (n-C16:1) + H+ + Hexadecenoate (n-C16:1) | periplasm | - | - | -
PLIPA1E180pp: Phospholipase A1 (phosphatidylethanolamine, n-C18:0) (periplasm) | H2O + Phosphatidylethanolamine (dioctadecanoyl, n-C18:0) → 2-Acyl-sn-glycero-3-phosphoethanolamine (n-C18:0) + H+ + Octadecanoate (n-C18:0) | periplasm | 3.1.1.32 | - | -
PLIPA2E120pp: Phospholipase A2 (phosphatidylethanolamine, n-C12:0) (periplasm) | H2O + Phosphatidylethanolamine (didodecanoyl, n-C12:0) → 1-Acyl-sn-glycero-3-phosphoethanolamine (n-C12:0) + Dodecanoate (n-C12:0) + H+ | periplasm | - | - | -
LPLIPAL1E120pp: Lysophospholipase L1 (2-acylglycerophosphoethanolamine, n-C12:0) (periplasm) | 1-Acyl-sn-glycero-3-phosphoethanolamine (n-C12:0) + H2O → Dodecanoate (n-C12:0) + Sn-Glycero-3-phosphoethanolamine + H+ | periplasm | - | - | -
PLIPA2E160pp: Phospholipase A2 (phosphatidylethanolamine, n-C16:0) (periplasm) | H2O + Phosphatidylethanolamine (dihexadecanoyl, n-C16:0) → 1-Acyl-sn-glycero-3-phosphoethanolamine (n-C16:0) + H+ + Hexadecanoate (n-C16:0) | periplasm | - | - | -
LPLIPAL1E160pp: Lysophospholipase L1 (2-acylglycerophosphoethanolamine, n-C16:0) (periplasm) | 1-Acyl-sn-glycero-3-phosphoethanolamine (n-C16:0) + H2O → Sn-Glycero-3-phosphoethanolamine + H+ + Hexadecanoate (n-C16:0) | periplasm | - | - | -
DAGK141: Diacylglycerol kinase (n-C14:1) | 1,2-Diacyl-sn-glycerol (ditetradec-7-enoyl, n-C14:1) + ATP → ADP + H+ + 1,2-ditetradec-7-enoyl-sn-glycerol 3-phosphate | cytosol | - | WP_041092942.1 | -
PAPA141: Phosphatidate phosphatase (n-C14:1) | H2O + 1,2-ditetradec-7-enoyl-sn-glycerol 3-phosphate → 1,2-Diacyl-sn-glycerol (ditetradec-7-enoyl, n-C14:1) + Phosphate | cytosol | - | - | -

Genes: WP_041093480.1, WP_041093555.1, WP_041092942.1, WP_041094074.1, WP_041094269.1, WP_082232352.1